L-lysine biosynthesis via DAP pathway in Rhizobium lentis

Class: Amino-acid biosynthesis. Proteins placed by automatic annotation (unreviewed entries).

Sub-pathway: (S)-tetrahydrodipicolinate from L-aspartate
Step 1 of 4: aspartate kinase (EC 2.7.2.4). Genes: GGI59_006195 (A0A7W8XKD1)
  L-aspartate + ATP = 4-phospho-L-aspartate + ADP [RHEA:23776]
Step 2 of 4: aspartate-semialdehyde dehydrogenase (EC 1.2.1.11). Genes: asd (GGI59_003537, A0A7W8XFK7), asd (GGI59_006432, A0A7W8XKR8)
  L-aspartate 4-semialdehyde + phosphate + NADP(+) = 4-phospho-L-aspartate + NADPH + H(+) [RHEA:24284]
Step 3 of 4: 4-hydroxy-tetrahydrodipicolinate synthase (EC 4.3.3.7). Genes: dapA (GGI59_001845, A0A7W8XDT2), dapA (GGI59_006255, A0A7W8XKJ7)
  L-aspartate 4-semialdehyde + pyruvate = (2S,4S)-4-hydroxy-2,3,4,5-tetrahydrodipicolinate + H2O + H(+) [RHEA:34171]
Step 4 of 4: 4-hydroxy-tetrahydrodipicolinate reductase (EC 1.17.1.8). Genes: dapB (GGI59_000373, A0A7W8UIP0), dapB (GGI59_005229, A0A7W8XIL6)
  (S)-2,3,4,5-tetrahydrodipicolinate + NAD(+) + H2O = (2S,4S)-4-hydroxy-2,3,4,5-tetrahydrodipicolinate + NADH + H(+) [RHEA:35323]
  (S)-2,3,4,5-tetrahydrodipicolinate + NADP(+) + H2O = (2S,4S)-4-hydroxy-2,3,4,5-tetrahydrodipicolinate + NADPH + H(+) [RHEA:35331]

Sub-pathway: LL-2,6-diaminopimelate from (S)-tetrahydrodipicolinate (succinylase route)
Step 1 of 3: 2,3,4,5-tetrahydropyridine-2,6-dicarboxylate N-succinyltransferase (EC 2.3.1.117). Genes: dapD (GGI59_001331, A0A7W8UKK2)
  (S)-2,3,4,5-tetrahydrodipicolinate + succinyl-CoA + H2O = (S)-2-succinylamino-6-oxoheptanedioate + CoA [RHEA:17325]
Step 3 of 3: succinyl-diaminopimelate desuccinylase (EC 3.5.1.18). Genes: dapE (GGI59_001330, A0A7W8UKI0)
  N-succinyl-(2S,6S)-2,6-diaminopimelate + H2O = (2S,6S)-2,6-diaminopimelate + succinate [RHEA:22608]

Sub-pathway: DL-2,6-diaminopimelate from LL-2,6-diaminopimelate
Step 1 of 1: diaminopimelate epimerase (EC 5.1.1.7). Genes: dapF (GGI59_003689, A0A7W8XFQ1)
  (2S,6S)-2,6-diaminopimelate = meso-2,6-diaminopimelate [RHEA:15393]

Sub-pathway: L-lysine from DL-2,6-diaminopimelate
Step 1 of 1: diaminopimelate decarboxylase (EC 4.1.1.20). Genes: lysA (GGI59_003870, A0A7W8XG27)
  meso-2,6-diaminopimelate + H(+) = L-lysine + CO2 [RHEA:15101]
